Organism: Homo sapiens

Components:
BLK (Tyrosine-protein kinase Blk, UniProt P51451)
EPB41L4A (Band 4.1-like protein 4A, UniProt Q9HCS5)

hu.MAP: huMAP3_03464.1
Evidence: machine learning method evidence used in automatic assertion (ECO:0008004)

Complex: Predicted complex BLK-EPB41L4A
Complex Portal accession: CPX-18786